# Other glycan degradation - Caloenas nicobarica (Nicobar pigeon)
KEGG pathway cnic00511
Organism: Caloenas nicobarica (Nicobar pigeon) (Eukaryotes > Animals > Birds > other Neoaves)
Projected from a reference pathway through KEGG orthologs, so not all of it need apply to this organism.
Only part of this genome's gene assignments is listed here.
Class: Metabolism > Glycan biosynthesis and metabolism

Genes:
NEU1 (136000757): sialidase-1 [K01186; EC 3.2.1.18]
MAN2C1 (135992543): alpha-mannosidase [K01191; EC 3.2.1.24]
MANBA (135988770): beta-mannosidase [K01192; EC 3.2.1.25]
136000006: lysosomal acid glucosylceramidase-like [K01201; EC 3.2.1.45]
FUCA2 (135986499): alpha-L-fucosidase [K01206; EC 3.2.1.51]
FUCA1 (135997611): alpha-L-fucosidase [K01206; EC 3.2.1.51]
ENGASE (135996151): mannosyl-glycoprotein endo-beta-N-acetylglucosaminidase [K01227; EC 3.2.1.96]
AGA (135988257): N4-(beta-N-acetylglucosaminyl)-L-asparaginase [K01444; EC 3.5.1.26]
GLB1 (135984949): beta-galactosidase [K12309; EC 3.2.1.23]
MAN2B1 (136000925): lysosomal alpha-mannosidase [K12311; EC 3.2.1.24]
MAN2B2 (135988023): epididymis-specific alpha-mannosidase [K12312; EC 3.2.1.24]
NEU2 (135991232): sialidase-2/3/4 [K12357; EC 3.2.1.18]
NEU4 (135991605): sialidase-2/3/4 [K12357; EC 3.2.1.18]
NEU3 (135997136): sialidase-2/3/4 [K12357; EC 3.2.1.18]
HEXA (135992425): hexosaminidase [K12373; EC 3.2.1.52]
HEXB (136002540): hexosaminidase [K12373; EC 3.2.1.52]
135994530: hexosaminidase [K14459; EC 3.2.1.52]
HEXD (135996052): hexosaminidase [K14459; EC 3.2.1.52]
GBA2 (136002168): non-lysosomal glucosylceramidase [K17108; EC 3.2.1.45]
